Glycerol degradation via glycerol kinase pathway in Roseateles aquatilis

Class: Polyol metabolism. Proteins placed by automatic annotation (unreviewed entries).

Sub-pathway: sn-glycerol 3-phosphate from glycerol
Step 1 of 1: glycerol kinase (EC 2.7.1.30). Genes: glpK (CDN99_20970, A0A246J127)
  glycerol + ATP = sn-glycerol 3-phosphate + ADP + H(+) [RHEA:21644]
